# Oropetium_20150105_20785 targets

Organism: Oropetium thomaeum
Source: PlantRegMap
Method: promoter scan with the factor's binding motif, no further support

Genes with the motif in their promoter (490):
Oropetium_20150105_00127, Oropetium_20150105_00226, Oropetium_20150105_00231, Oropetium_20150105_00265, Oropetium_20150105_00310, Oropetium_20150105_00329, Oropetium_20150105_00354, Oropetium_20150105_00468, Oropetium_20150105_00528, Oropetium_20150105_00544, Oropetium_20150105_00577, Oropetium_20150105_00658, Oropetium_20150105_00781, Oropetium_20150105_00821, Oropetium_20150105_00822, Oropetium_20150105_00850, Oropetium_20150105_00875, Oropetium_20150105_00893, Oropetium_20150105_00941, Oropetium_20150105_00955, Oropetium_20150105_01075, Oropetium_20150105_01097, Oropetium_20150105_01260, Oropetium_20150105_01383, Oropetium_20150105_01425,
Oropetium_20150105_01605, Oropetium_20150105_01621, Oropetium_20150105_01622, Oropetium_20150105_01659, Oropetium_20150105_01666, Oropetium_20150105_01733, Oropetium_20150105_01834, Oropetium_20150105_01970, Oropetium_20150105_02022, Oropetium_20150105_02042, Oropetium_20150105_02044, Oropetium_20150105_02055, Oropetium_20150105_02056, Oropetium_20150105_02128, Oropetium_20150105_02172, Oropetium_20150105_02270, Oropetium_20150105_02301, Oropetium_20150105_02385, Oropetium_20150105_02393, Oropetium_20150105_02501, Oropetium_20150105_02585, Oropetium_20150105_02753, Oropetium_20150105_02784, Oropetium_20150105_02803, Oropetium_20150105_02967,
Oropetium_20150105_02968, Oropetium_20150105_02988, Oropetium_20150105_02999, Oropetium_20150105_03003, Oropetium_20150105_03106, Oropetium_20150105_03292, Oropetium_20150105_03356, Oropetium_20150105_03364, Oropetium_20150105_03378, Oropetium_20150105_03396, Oropetium_20150105_03573, Oropetium_20150105_03615, Oropetium_20150105_03691, Oropetium_20150105_03720, Oropetium_20150105_03762, Oropetium_20150105_03814, Oropetium_20150105_03815, Oropetium_20150105_03851, Oropetium_20150105_04048, Oropetium_20150105_04070, Oropetium_20150105_04077, Oropetium_20150105_04244, Oropetium_20150105_04532, Oropetium_20150105_04548, Oropetium_20150105_04549,
Oropetium_20150105_04588, Oropetium_20150105_04662, Oropetium_20150105_04802, Oropetium_20150105_04803, Oropetium_20150105_04805, Oropetium_20150105_04810, Oropetium_20150105_04816, Oropetium_20150105_04823, Oropetium_20150105_04843, Oropetium_20150105_05012, Oropetium_20150105_05159, Oropetium_20150105_05199, Oropetium_20150105_05287, Oropetium_20150105_05322, Oropetium_20150105_05449, Oropetium_20150105_05455, Oropetium_20150105_05519, Oropetium_20150105_05571, Oropetium_20150105_05587, Oropetium_20150105_05641, Oropetium_20150105_05703, Oropetium_20150105_05714, Oropetium_20150105_05725, Oropetium_20150105_05746, Oropetium_20150105_05809,
Oropetium_20150105_05931, Oropetium_20150105_05962, Oropetium_20150105_05968, Oropetium_20150105_05988, Oropetium_20150105_06034, Oropetium_20150105_06285, Oropetium_20150105_06288, Oropetium_20150105_06289, Oropetium_20150105_06362, Oropetium_20150105_06371, Oropetium_20150105_06372, Oropetium_20150105_06405, Oropetium_20150105_06482, Oropetium_20150105_06521, Oropetium_20150105_06523, Oropetium_20150105_06790, Oropetium_20150105_06800, Oropetium_20150105_06916, Oropetium_20150105_06977, Oropetium_20150105_07020, Oropetium_20150105_07036, Oropetium_20150105_07053, Oropetium_20150105_07085, Oropetium_20150105_07141, Oropetium_20150105_07264,
Oropetium_20150105_07289, Oropetium_20150105_07346, Oropetium_20150105_07395, Oropetium_20150105_07412, Oropetium_20150105_07470, Oropetium_20150105_07522, Oropetium_20150105_07572, Oropetium_20150105_07581, Oropetium_20150105_07610, Oropetium_20150105_07653, Oropetium_20150105_07657, Oropetium_20150105_07727, Oropetium_20150105_07751, Oropetium_20150105_07816, Oropetium_20150105_07827, Oropetium_20150105_07862, Oropetium_20150105_07911, Oropetium_20150105_07957, Oropetium_20150105_07967, Oropetium_20150105_07983, Oropetium_20150105_08094, Oropetium_20150105_08148, Oropetium_20150105_08162, Oropetium_20150105_08182, Oropetium_20150105_08382,
Oropetium_20150105_08506, Oropetium_20150105_08563, Oropetium_20150105_08674, Oropetium_20150105_08693, Oropetium_20150105_08744, Oropetium_20150105_08747, Oropetium_20150105_08877, Oropetium_20150105_09024, Oropetium_20150105_09054, Oropetium_20150105_09095, Oropetium_20150105_09194, Oropetium_20150105_09243, Oropetium_20150105_09273, Oropetium_20150105_09298, Oropetium_20150105_09299, Oropetium_20150105_09302, Oropetium_20150105_09310, Oropetium_20150105_09325, Oropetium_20150105_09483, Oropetium_20150105_09533, Oropetium_20150105_09557, Oropetium_20150105_09559, Oropetium_20150105_09896, Oropetium_20150105_09977, Oropetium_20150105_10038,
Oropetium_20150105_10066, Oropetium_20150105_10135, Oropetium_20150105_10206, Oropetium_20150105_10362, Oropetium_20150105_10389, Oropetium_20150105_10530, Oropetium_20150105_10890, Oropetium_20150105_10955, Oropetium_20150105_10996, Oropetium_20150105_11081, Oropetium_20150105_11099, Oropetium_20150105_11127, Oropetium_20150105_11133, Oropetium_20150105_11181, Oropetium_20150105_11273, Oropetium_20150105_11399, Oropetium_20150105_11534, Oropetium_20150105_11538, Oropetium_20150105_11591, Oropetium_20150105_11660, Oropetium_20150105_11721, Oropetium_20150105_11792, Oropetium_20150105_11798, Oropetium_20150105_11872, Oropetium_20150105_11877,
Oropetium_20150105_11886, Oropetium_20150105_12034, Oropetium_20150105_12148, Oropetium_20150105_12275, Oropetium_20150105_12293, Oropetium_20150105_12404, Oropetium_20150105_12481, Oropetium_20150105_12525, Oropetium_20150105_12822, Oropetium_20150105_12894, Oropetium_20150105_12952, Oropetium_20150105_13225, Oropetium_20150105_13277, Oropetium_20150105_13280, Oropetium_20150105_13282, Oropetium_20150105_13509, Oropetium_20150105_13589, Oropetium_20150105_13687, Oropetium_20150105_13688, Oropetium_20150105_13690, Oropetium_20150105_13692, Oropetium_20150105_13698, Oropetium_20150105_13712, Oropetium_20150105_13740, Oropetium_20150105_13773,
Oropetium_20150105_13833, Oropetium_20150105_14133, Oropetium_20150105_14170, Oropetium_20150105_14171, Oropetium_20150105_14173, Oropetium_20150105_14175, Oropetium_20150105_14297, Oropetium_20150105_14315, Oropetium_20150105_14316, Oropetium_20150105_14460, Oropetium_20150105_14476, Oropetium_20150105_14477, Oropetium_20150105_14489, Oropetium_20150105_14676, Oropetium_20150105_14703, Oropetium_20150105_14741, Oropetium_20150105_14761, Oropetium_20150105_14849, Oropetium_20150105_14885, Oropetium_20150105_14898, Oropetium_20150105_14973, Oropetium_20150105_15019, Oropetium_20150105_15109, Oropetium_20150105_15116, Oropetium_20150105_15164,
Oropetium_20150105_15229, Oropetium_20150105_15265, Oropetium_20150105_15267, Oropetium_20150105_15268, Oropetium_20150105_15324, Oropetium_20150105_15385, Oropetium_20150105_15460, Oropetium_20150105_15553, Oropetium_20150105_15568, Oropetium_20150105_15595, Oropetium_20150105_15744, Oropetium_20150105_15755, Oropetium_20150105_15787, Oropetium_20150105_15929, Oropetium_20150105_15976, Oropetium_20150105_15977, Oropetium_20150105_16028, Oropetium_20150105_16150, Oropetium_20150105_16179, Oropetium_20150105_16213, Oropetium_20150105_16260, Oropetium_20150105_16283, Oropetium_20150105_16419, Oropetium_20150105_16427, Oropetium_20150105_16437,
Oropetium_20150105_16481, Oropetium_20150105_16482, Oropetium_20150105_16556, Oropetium_20150105_16610, Oropetium_20150105_16741, Oropetium_20150105_16865, Oropetium_20150105_16866, Oropetium_20150105_16877, Oropetium_20150105_16908, Oropetium_20150105_16932, Oropetium_20150105_16983, Oropetium_20150105_16989, Oropetium_20150105_17078, Oropetium_20150105_17079, Oropetium_20150105_17158, Oropetium_20150105_17504, Oropetium_20150105_17542, Oropetium_20150105_17624, Oropetium_20150105_17669, Oropetium_20150105_17797, Oropetium_20150105_17851, Oropetium_20150105_17942, Oropetium_20150105_17968, Oropetium_20150105_18038, Oropetium_20150105_18054,
Oropetium_20150105_18113, Oropetium_20150105_18123, Oropetium_20150105_18124, Oropetium_20150105_18156, Oropetium_20150105_18167, Oropetium_20150105_18200, Oropetium_20150105_18330, Oropetium_20150105_18507, Oropetium_20150105_18548, Oropetium_20150105_18609, Oropetium_20150105_18736, Oropetium_20150105_18738, Oropetium_20150105_18800, Oropetium_20150105_18801, Oropetium_20150105_18866, Oropetium_20150105_18882, Oropetium_20150105_18958, Oropetium_20150105_18993, Oropetium_20150105_19038, Oropetium_20150105_19040, Oropetium_20150105_19068, Oropetium_20150105_19149, Oropetium_20150105_19187, Oropetium_20150105_19354, Oropetium_20150105_19578,
Oropetium_20150105_19816, Oropetium_20150105_19864, Oropetium_20150105_19926, Oropetium_20150105_19973, Oropetium_20150105_19999, Oropetium_20150105_20133, Oropetium_20150105_20239, Oropetium_20150105_20253, Oropetium_20150105_20265, Oropetium_20150105_20268, Oropetium_20150105_20310, Oropetium_20150105_20328, Oropetium_20150105_20376, Oropetium_20150105_20415, Oropetium_20150105_20507, Oropetium_20150105_20531, Oropetium_20150105_20668, Oropetium_20150105_20764, Oropetium_20150105_20901, Oropetium_20150105_20953, Oropetium_20150105_20954, Oropetium_20150105_21056, Oropetium_20150105_21100, Oropetium_20150105_21300, Oropetium_20150105_21332,
Oropetium_20150105_21377, Oropetium_20150105_21438, Oropetium_20150105_21477, Oropetium_20150105_21494, Oropetium_20150105_21581, Oropetium_20150105_21736, Oropetium_20150105_21821, Oropetium_20150105_21825, Oropetium_20150105_21851, Oropetium_20150105_21950, Oropetium_20150105_22011, Oropetium_20150105_22116, Oropetium_20150105_22147, Oropetium_20150105_22287, Oropetium_20150105_22298, Oropetium_20150105_22388, Oropetium_20150105_22399, Oropetium_20150105_22401, Oropetium_20150105_22415, Oropetium_20150105_22421, Oropetium_20150105_22422, Oropetium_20150105_22435, Oropetium_20150105_22459, Oropetium_20150105_22471, Oropetium_20150105_22515,
Oropetium_20150105_22765, Oropetium_20150105_22766, Oropetium_20150105_22777, Oropetium_20150105_22807, Oropetium_20150105_22827, Oropetium_20150105_22831, Oropetium_20150105_22832, Oropetium_20150105_22841, Oropetium_20150105_22862, Oropetium_20150105_22907, Oropetium_20150105_22929, Oropetium_20150105_22982, Oropetium_20150105_22995, Oropetium_20150105_23003, Oropetium_20150105_23004, Oropetium_20150105_23050, Oropetium_20150105_23071, Oropetium_20150105_23106, Oropetium_20150105_23168, Oropetium_20150105_23229, Oropetium_20150105_23393, Oropetium_20150105_23394, Oropetium_20150105_23511, Oropetium_20150105_23542, Oropetium_20150105_23544,
Oropetium_20150105_23599, Oropetium_20150105_23790, Oropetium_20150105_23804, Oropetium_20150105_23842, Oropetium_20150105_23895, Oropetium_20150105_23989, Oropetium_20150105_24005, Oropetium_20150105_24132, Oropetium_20150105_24137, Oropetium_20150105_24218, Oropetium_20150105_24392, Oropetium_20150105_24421, Oropetium_20150105_24528, Oropetium_20150105_24529, Oropetium_20150105_24574, Oropetium_20150105_24760, Oropetium_20150105_24780, Oropetium_20150105_24896, Oropetium_20150105_24927, Oropetium_20150105_24945, Oropetium_20150105_25016, Oropetium_20150105_25046, Oropetium_20150105_25091, Oropetium_20150105_25234, Oropetium_20150105_25304,
Oropetium_20150105_25399, Oropetium_20150105_25459, Oropetium_20150105_25464, Oropetium_20150105_25465, Oropetium_20150105_25585, Oropetium_20150105_25605, Oropetium_20150105_25711, Oropetium_20150105_25722, Oropetium_20150105_25814, Oropetium_20150105_25841, Oropetium_20150105_25874, Oropetium_20150105_25908, Oropetium_20150105_26058, Oropetium_20150105_26141, Oropetium_20150105_26147, Oropetium_20150105_26175, Oropetium_20150105_26347, Oropetium_20150105_26420, Oropetium_20150105_26497, Oropetium_20150105_26518, Oropetium_20150105_26552, Oropetium_20150105_26644, Oropetium_20150105_26667, Oropetium_20150105_26703, Oropetium_20150105_26720,
Oropetium_20150105_26739, Oropetium_20150105_26807, Oropetium_20150105_26808, Oropetium_20150105_26863, Oropetium_20150105_27029, Oropetium_20150105_27055, Oropetium_20150105_27088, Oropetium_20150105_27130, Oropetium_20150105_27132, Oropetium_20150105_27135, Oropetium_20150105_27198, Oropetium_20150105_27199, Oropetium_20150105_27201, Oropetium_20150105_27258, Oropetium_20150105_27480, Oropetium_20150105_27512, Oropetium_20150105_27533, Oropetium_20150105_27543, Oropetium_20150105_27544, Oropetium_20150105_27557, Oropetium_20150105_27570, Oropetium_20150105_27587, Oropetium_20150105_27638, Oropetium_20150105_27701, Oropetium_20150105_27716,
Oropetium_20150105_27736, Oropetium_20150105_27795, Oropetium_20150105_27860, Oropetium_20150105_27861, Oropetium_20150105_27886, Oropetium_20150105_27889, Oropetium_20150105_28124, Oropetium_20150105_28169, Oropetium_20150105_28203, Oropetium_20150105_28217, Oropetium_20150105_28291, Oropetium_20150105_28386, Oropetium_20150105_28404, Oropetium_20150105_28415, Oropetium_20150105_28419
